# RNA biosynthesis > transcriptional regulation > C2C2 transcription factor superfamily > GATA trancription factor families > transcription factor (A/B-GATA)

Organism: Chenopodium quinoa
Source: MapMan bin assignment (MapMan store resource 546)

Genes assigned to this bin (19):
- aur62002872-ra
- aur62004058-ra
- aur62007572-ra
- aur62008744-ra
- aur62009149-ra
- aur62009265-ra
- aur62010402-ra
- aur62010403-ra
- aur62016814-ra
- aur62016816-ra
- aur62017032-ra
- aur62022078-ra
- aur62022183-ra
- aur62031888-ra
- aur62033578-ra
- aur62035068-ra
- aur62035227-ra
- aur62041421-ra
- aur62042441-ra

Identifier: 15.5.1.3.1
Parent bin: RNA biosynthesis > transcriptional regulation > C2C2 transcription factor superfamily > GATA trancription factor families
